Pathway: Amino sugar and nucleotide sugar metabolism - Luteitalea pratensis
KEGG pathway abac00520
Organism: Luteitalea pratensis (Prokaryotes > Bacteria > Acidobacteriota > Luteitalea)
The steps and any description are KEGG's general ones. This genome's genes are matched to them by orthology.
Class: Metabolism > Glycan biosynthesis and metabolism

UDP-MurNAc biosynthesis, Fru-6P => UDP-MurNAc (module M00995, complete in this genome)
(1) D-Fructose 6-phosphate => D-Glucosamine 6-phosphate. L-Glutamine + D-Fructose 6-phosphate <=> L-Glutamate + D-Glucosamine 6-phosphate (R00768, EC 2.6.1.16). Catalysed by glutamine---fructose-6-phosphate transaminase (isomerizing): glmS (LuPra_00007).
(2) D-Glucosamine 6-phosphate <=> alpha-D-Glucosamine 1-phosphate. alpha-D-Glucosamine 1-phosphate <=> D-Glucosamine 6-phosphate (R02060, EC 5.4.2.10). Catalysed by phosphoglucosamine mutase: glmM (LuPra_00614).
(3) alpha-D-Glucosamine 1-phosphate => N-Acetyl-alpha-D-glucosamine 1-phosphate. Acetyl-CoA + alpha-D-Glucosamine 1-phosphate <=> CoA + N-Acetyl-alpha-D-glucosamine 1-phosphate (R05332, EC 2.3.1.157). Catalysed by bifunctional UDP-N-acetylglucosamine pyrophosphorylase / glucosamine-1-phosphate N-acetyltransferase: glmU (LuPra_00008).
(4) N-Acetyl-alpha-D-glucosamine 1-phosphate => UDP-N-acetyl-alpha-D-glucosamine. UTP + N-Acetyl-alpha-D-glucosamine 1-phosphate <=> Diphosphate + UDP-N-acetyl-alpha-D-glucosamine (R00416, EC 2.7.7.23). Catalysed by bifunctional UDP-N-acetylglucosamine pyrophosphorylase / glucosamine-1-phosphate N-acetyltransferase: glmU.
(5) UDP-N-acetyl-alpha-D-glucosamine => UDP-N-acetyl-3-(1-carboxyvinyl)-D-glucosamine. Phosphoenolpyruvate + UDP-N-acetyl-alpha-D-glucosamine <=> UDP-N-acetyl-3-(1-carboxyvinyl)-D-glucosamine + Orthophosphate (R00660, EC 2.5.1.7). Catalysed by UDP-N-acetylglucosamine 1-carboxyvinyltransferase: murAA (LuPra_04201).
(6) UDP-N-acetyl-3-(1-carboxyvinyl)-D-glucosamine => UDP-N-acetylmuramate. UDP-N-acetylmuramate + NAD+ <=> UDP-N-acetyl-3-(1-carboxyvinyl)-D-glucosamine + NADH + H+ (R03191, EC 1.3.1.98). Catalysed by UDP-N-acetylmuramate dehydrogenase: murB (LuPra_04202). Alternatively: UDP-N-acetylmuramate + NADP+ <=> UDP-N-acetyl-3-(1-carboxyvinyl)-D-glucosamine + NADPH + H+ (R03192, EC 1.3.1.98). Catalysed by UDP-N-acetylmuramate dehydrogenase: murB.

GDP-Man biosynthesis, Fru-6P => GDP-Man (module M01000, complete in this genome)
(1) D-Fructose 6-phosphate <=> D-Mannose 6-phosphate. D-Mannose 6-phosphate <=> D-Fructose 6-phosphate (R00772, EC 5.3.1.8). Catalysed by mannose-6-phosphate isomerase: gmuF (LuPra_04590).
(2) D-Mannose 6-phosphate <=> D-Mannose 1-phosphate (R01818, EC 5.4.2.8). Catalysed by phosphomannomutase: algC (LuPra_03755).
(3) D-Mannose 1-phosphate <=> GDP-mannose. GTP + D-Mannose 1-phosphate <=> Diphosphate + GDP-mannose (R00885, EC 2.7.7.13). Catalysed by mannose-1-phosphate guanylyltransferase: rfbF_1 (LuPra_03754), glgC_3 (LuPra_04798).

UDP-Galf biosynthesis, UDP-Glc => UDP-Galf (module M01004, complete in this genome)
(1) UDP-glucose <=> UDP-alpha-D-galactose (R00291, EC 5.1.3.2). Catalysed by UDP-glucose 4-epimerase: galE (LuPra_03836), LuPra_04985.
(2) UDP-alpha-D-galactose <=> UDP-alpha-D-galactofuranose (R00505, EC 5.4.99.9). Catalysed by UDP-galactopyranose mutase: rfbD (LuPra_05071).

UDP-Glc biosynthesis, Glc => UDP-Glc (module M00549, partly present)
(1) alpha-D-Glucose => alpha-D-Glucose 6-phosphate. ATP + alpha-D-Glucose <=> ADP + alpha-D-Glucose 6-phosphate (R01786, EC 2.7.1.2). Catalysed by glucokinase: glk (LuPra_05609); glucokinase: glkA (LuPra_00257), mak_1 (LuPra_01442).
(2) alpha-D-Glucose 6-phosphate <=> D-Glucose 1-phosphate. Reaction R00959. No gene is listed for this step.
(3) D-Glucose 1-phosphate <=> UDP-glucose. UTP + D-Glucose 1-phosphate <=> Diphosphate + UDP-glucose (R00289, EC 2.7.7.9). Catalysed by UTP--glucose-1-phosphate uridylyltransferase: gtaB (LuPra_00012).

UDP-MurNAc biosynthesis, anhMurNAc => UDP-MurNAc (module M00996, partly present)
(1) 1,6-Anhydro-N-acetyl-beta-muramate => N-Acetylmuramic acid 6-phosphate. Reaction R12755. No gene is listed for this step.
(2) N-Acetylmuramic acid 6-phosphate => N-Acetylmuramate. Reaction R11785. No gene is listed for this step.
(3) N-Acetylmuramate => N-Acetylmuramic acid alpha-1-phosphate. N-Acetylmuramate + ATP <=> N-Acetylmuramic acid alpha-1-phosphate + ADP (R11024, EC 2.7.1.221). Catalysed by N-acetylmuramate 1-kinase: LuPra_04799.
(4) N-Acetylmuramic acid alpha-1-phosphate => UDP-N-acetylmuramate. N-Acetylmuramic acid alpha-1-phosphate + UTP <=> UDP-N-acetylmuramate + Diphosphate (R11025, EC 2.7.7.99). Catalysed by N-acetyl-alpha-D-muramate 1-phosphate uridylyltransferase: rfbF_2 (LuPra_04980).

Further reactions
* UDP-glucose => UDP-glucuronate. UDP-glucose + H2O + 2 NAD+ <=> UDP-glucuronate + 2 NADH + 2 H+ (R00286, EC 1.1.1.22). Catalysed by UDPglucose 6-dehydrogenase: tuaD_1 (LuPra_03837), tuaD_2 (LuPra_04984).
* alpha-D-Galactose => alpha-D-Galactose 1-phosphate. ATP + alpha-D-Galactose <=> ADP + alpha-D-Galactose 1-phosphate (R01092, EC 2.7.1.6). Catalysed by galactokinase: galK (LuPra_04304).
* D-Glucosamine 6-phosphate => D-Fructose 6-phosphate. D-Glucosamine 6-phosphate + H2O <=> D-Fructose 6-phosphate + Ammonia (R00765, EC 3.5.99.6). Catalysed by glucosamine-6-phosphate deaminase: nagB_1 (LuPra_03488), nagB_2 (LuPra_04532).
* UDP-N-acetyl-alpha-D-glucosamine <=> UDP-N-acetyl-D-mannosamine (R00420, EC 5.1.3.14). Catalysed by UDP-N-acetylglucosamine 2-epimerase (non-hydrolysing): wbpI (LuPra_04971).
* Chitin => N-Acetyl-D-glucosamine. Chitin + H2O <=> N-Acetyl-D-glucosamine + Chitin (R01206, EC 3.2.1.14). Catalysed by chitinase: chiA1 (LuPra_00198).
* N-Acetyl-D-glucosamine 6-phosphate => D-Glucosamine 6-phosphate. N-Acetyl-D-glucosamine 6-phosphate + H2O <=> D-Glucosamine 6-phosphate + Acetate (R02059, EC 3.5.1.25). Catalysed by N-acetylglucosamine-6-phosphate deacetylase: nagA_1 (LuPra_00740), nagA_2 (LuPra_04101), nagA_3 (LuPra_04534).
* N-Acetyl-D-glucosamine => N-Acetyl-alpha-D-glucosamine 1-phosphate. N-Acetyl-D-glucosamine + ATP <=> N-Acetyl-alpha-D-glucosamine 1-phosphate + ADP (R08968, EC 2.7.1.162, 2.7.1.-). Catalysed by N-acetylmuramate 1-kinase: LuPra_04799.
* Chitin => Chitobiose. Chitin + H2O <=> Chitobiose + Chitin (R02334, EC 3.2.1.14). Catalysed by chitinase: chiA1.
* Chitobiose => N-Acetyl-D-glucosamine. Chitobiose + H2O <=> 2 N-Acetyl-D-glucosamine (R00022, EC 3.2.1.52). Catalysed by beta-N-acetylhexosaminidase: LuPra_04207.
* N-Acetylmuramic acid 6-phosphate <=> N-Acetyl-D-glucosamine 6-phosphate. (R)-Lactate + N-Acetyl-D-glucosamine 6-phosphate <=> N-Acetylmuramic acid 6-phosphate + H2O (R08555, EC 4.2.1.126). Catalysed by N-acetylmuramic acid 6-phosphate etherase: murQ_1 (LuPra_01883), murQ_2 (LuPra_03489).
* alpha-D-Glucose 6-phosphate <=> beta-D-Fructose 6-phosphate (R02740, EC 5.3.1.9). Catalysed by glucose-6-phosphate isomerase: pgi (LuPra_02955).
* alpha-D-Glucose 6-phosphate <=> D-Fructose 6-phosphate (R13199, EC 5.3.1.9). Catalysed by glucose-6-phosphate isomerase: pgi.
* D-Glucose 1-phosphate <=> ADP-glucose. ATP + D-Glucose 1-phosphate <=> Diphosphate + ADP-glucose (R00948, EC 2.7.7.27). Catalysed by glucose-1-phosphate adenylyltransferase: glgC_1 (LuPra_00521), glgC_2 (LuPra_03056).
* D-Glucose 1-phosphate => dTDP-glucose. dTTP + D-Glucose 1-phosphate <=> Diphosphate + dTDP-glucose (R02328, EC 2.7.7.24). Catalysed by glucose-1-phosphate thymidylyltransferase: rmlA1 (LuPra_03290).
* 1,4-beta-D-Xylan => D-Xylose. D-Xylose + 1,4-beta-D-Xylan <=> 1,4-beta-D-Xylan + H2O (R01433, EC 3.2.1.37). Catalysed by xylan 1,4-beta-xylosidase: xynB_1 (LuPra_00172), xynB_2 (LuPra_02100).
* UDP-L-arabinose <=> UDP-L-arabinofuranose (R09009, EC 5.4.99.9). Catalysed by UDP-galactopyranose mutase: rfbD.
* Arabinan => L-Arabinose. Arabinan + H2O <=> Arabinan + L-Arabinose (R01762, EC 3.2.1.55). Catalysed by alpha-L-arabinofuranosidase: abf2_1 (LuPra_00318), LuPra_01705, abf2_2 (LuPra_05210).
* D-Mannose => D-Mannose 6-phosphate. Protein N(pi)-phospho-L-histidine + D-Mannose <=> Protein histidine + D-Mannose 6-phosphate (R02630, EC 2.7.1.191). Catalysed by mannose PTS system EIIA component: manX (LuPra_03522).
* D-Fructose => D-Fructose 6-phosphate. ATP + D-Fructose <=> ADP + D-Fructose 6-phosphate (R00760, EC 2.7.1.4). Catalysed by fructokinase: mak_2 (LuPra_03271).

Modules complete in this genome
* UDP-GlcNAc biosynthesis, prokaryotes, Fru-6P => UDP-GlcNAc (M00909)
* UDP-MurNAc biosynthesis, Fru-6P => UDP-MurNAc (M00995)
* UDP-Galf biosynthesis, UDP-Glc => UDP-Galf (M01004)
* GDP-Man biosynthesis, Fru-6P => GDP-Man (M01000)
